# O-Antigen nucleotide sugar biosynthesis - Chitinophaga oryzae
KEGG pathway coy00541
Organism: Chitinophaga oryzae (Prokaryotes > Bacteria > Bacteroidota > Chitinophaga)
Derived from the reference map by orthology, which does not show that the pathway is active here.
Class: Metabolism > Glycan biosynthesis and metabolism

dTDP-L-Rha biosynthesis, Glc-1P => dTDP-L-Rha (module M00793, complete in this genome)
1) D-Glucose 1-phosphate => dTDP-glucose. dTTP + D-Glucose 1-phosphate <=> Diphosphate + dTDP-glucose (R02328, EC 2.7.7.24). Catalysed by glucose-1-phosphate thymidylyltransferase: rfbA (HF329_28255), HF329_28510.
2) dTDP-glucose => dTDP-4-oxo-6-deoxy-D-glucose. dTDP-glucose <=> dTDP-4-oxo-6-deoxy-D-glucose + H2O (R06513, EC 4.2.1.46). Catalysed by dTDP-glucose 4,6-dehydratase: HF329_21555, rfbB (HF329_21560).
3) dTDP-4-oxo-6-deoxy-D-glucose <=> dTDP-4-dehydro-beta-L-rhamnose (R06514, EC 5.1.3.13). Catalysed by dTDP-4-dehydrorhamnose 3,5-epimerase: rfbC (HF329_21565).
4) dTDP-4-dehydro-beta-L-rhamnose => dTDP-L-rhamnose. dTDP-L-rhamnose + NADP+ <=> dTDP-4-dehydro-beta-L-rhamnose + NADPH + H+ (R02777, EC 1.1.1.133). Catalysed by dTDP-4-dehydrorhamnose reductase: rfbD (HF329_21570), HF329_33450.

UDP-GalNAcA biosynthesis, UDP-GlcNAc => UDP-GalNAcA (module M01036, complete in this genome)
1) UDP-N-acetyl-alpha-D-glucosamine => UDP-N-acetyl-2-amino-2-deoxy-D-glucuronate. UDP-N-acetyl-alpha-D-glucosamine + 2 NAD+ + H2O <=> UDP-N-acetyl-2-amino-2-deoxy-D-glucuronate + 2 NADH + 2 H+ (R00421, EC 1.1.1.136). Catalysed by UDP-N-acetyl-D-glucosamine/UDP-N-acetyl-D-galactosamine dehydrogenase: HF329_14020.
2) UDP-N-acetyl-2-amino-2-deoxy-D-glucuronate <=> UDP-N-acetyl-D-galactosaminuronic acid (R08706, EC 5.1.3.45). Catalysed by UDP-N-acetylglucosamine/UDP-N-acetyl-alpha-D-glucosaminouronate 4-epimerase: HF329_14015.
3) From the substrate of step 1: UDP-N-acetyl-alpha-D-glucosamine <=> UDP-N-acetyl-D-galactosamine (R00418, EC 5.1.3.7). Catalysed by UDP-N-acetylglucosamine/UDP-N-acetyl-alpha-D-glucosaminouronate 4-epimerase: HF329_14015.
4) UDP-N-acetyl-D-galactosamine => UDP-N-acetyl-D-galactosaminuronic acid. UDP-N-acetyl-D-galactosamine + 2 NAD+ + H2O <=> UDP-N-acetyl-D-galactosaminuronic acid + 2 NADH + 2 H+ (R06894, EC 1.1.1.-). Catalysed by UDP-N-acetyl-D-glucosamine/UDP-N-acetyl-D-galactosamine dehydrogenase: HF329_14020.

dTDP-D-Fuc4NAc biosynthesis, Glc-1P => dTDP-D-Fuc4NAc (module M01025, complete in this genome)
1) D-Glucose 1-phosphate => dTDP-glucose. Reaction R02328 (rfbA, HF329_28510), as in step 1 of module M00793.
2) dTDP-glucose => dTDP-4-oxo-6-deoxy-D-glucose. Reaction R06513 (HF329_21555, rfbB), as in step 2 of module M00793.
3) dTDP-4-oxo-6-deoxy-D-glucose => dTDP-4-amino-4,6-dideoxy-D-galactose. dTDP-4-amino-4,6-dideoxy-D-galactose + 2-Oxoglutarate <=> dTDP-4-oxo-6-deoxy-D-glucose + L-Glutamate (R04438, EC 2.6.1.59). Catalysed by dTDP-4-amino-4,6-dideoxygalactose transaminase: rffA (HF329_17540).
4) dTDP-4-amino-4,6-dideoxy-D-galactose => dTDP-4-acetamido-4,6-dideoxy-alpha-D-galactose. Acetyl-CoA + dTDP-4-amino-4,6-dideoxy-D-galactose <=> CoA + dTDP-4-acetamido-4,6-dideoxy-alpha-D-galactose (R10142, EC 2.3.1.210). Catalysed by dTDP-4-amino-4,6-dideoxy-D-galactose acyltransferase: HF329_17535.

GDP-L-Fuc biosynthesis, GDP-Man => GDP-L-Fuc (module M01016, complete in this genome)
1) GDP-mannose => GDP-4-dehydro-6-deoxy-D-mannose. GDP-mannose <=> GDP-4-dehydro-6-deoxy-D-mannose + H2O (R00888, EC 4.2.1.47). Catalysed by GDPmannose 4,6-dehydratase: gmd (HF329_04470), gmd (HF329_23530).
2) GDP-4-dehydro-6-deoxy-D-mannose => GDP-L-fucose. GDP-L-fucose + NADP+ <=> GDP-4-dehydro-6-deoxy-D-mannose + NADPH + H+ (R05692, EC 1.1.1.271). Catalysed by GDP-L-fucose synthase: HF329_04480, HF329_23525.

Further reactions
  UDP-N-acetyl-alpha-D-glucosamine => UDP-2-acetamido-2,6-dideoxy-beta-L-arabino-hexos-4-ulose. UDP-N-acetyl-alpha-D-glucosamine <=> UDP-2-acetamido-2,6-dideoxy-beta-L-arabino-hexos-4-ulose + H2O (R09697, EC 4.2.1.115). Catalysed by UDP-N-acetylglucosamine 4,6-dehydratase: pseB (HF329_23635).
  UDP-glucose => UDP-glucuronate. UDP-glucose + H2O + 2 NAD+ <=> UDP-glucuronate + 2 NADH + 2 H+ (R00286, EC 1.1.1.22). Catalysed by UDPglucose 6-dehydrogenase: HF329_04475, HF329_21550.
  Pseudaminic acid => CMP-pseudaminic acid. Pseudaminic acid + CTP <=> CMP-pseudaminic acid + Diphosphate (R09843, EC 2.7.7.81). Catalysed by pseudaminic acid cytidylyltransferase: pseF (HF329_23625).
  UDP-2-acetamido-2-deoxy-alpha-D-ribo-hex-3-uluronate => UDP-2-acetamido-3-amino-2,3-dideoxy-alpha-D-glucuronate. UDP-2-acetamido-2-deoxy-alpha-D-ribo-hex-3-uluronate + L-Glutamate <=> UDP-2-acetamido-3-amino-2,3-dideoxy-alpha-D-glucuronate + 2-Oxoglutarate (R10141, EC 2.6.1.98). Catalysed by UDP-2-acetamido-2-deoxy-ribo-hexuluronate aminotransferase: HF329_21545.
  UDP-N-acetyl-alpha-D-glucosamine <=> UDP-N-acetyl-D-mannosamine (R00420, EC 5.1.3.14). Catalysed by UDP-N-acetylglucosamine 2-epimerase (non-hydrolysing): wecB (HF329_14010).
  D-Mannose 1-phosphate <=> GDP-mannose. GTP + D-Mannose 1-phosphate <=> Diphosphate + GDP-mannose (R00885, EC 2.7.7.13). Catalysed by mannose-1-phosphate guanylyltransferase: HF329_25220; mannose-1-phosphate guanylyltransferase / mannose-6-phosphate isomerase: HF329_04485.

Other genes on the map
  HF329_07405: NAD(P)-dependent oxidoreductase [K01784; EC 5.1.3.2]
  galE (HF329_28250): UDP-glucose 4-epimerase GalE [K01784; EC 5.1.3.2]
  manA (HF329_08740): mannose-6-phosphate isomerase, class I [K01809; EC 5.3.1.8]
  glmM (HF329_19665): phosphoglucosamine mutase [K01840; EC 5.4.2.8]

Modules complete in this genome
  CMP-KDO biosynthesis, ribulose-5P => CMP-KDO (M00063)
  dTDP-L-Rha biosynthesis, Glc-1P => dTDP-L-Rha (M00793)
  GDP-L-Fuc biosynthesis, GDP-Man => GDP-L-Fuc (M01016)
  GDP-DDmanHep biosynthesis, sedoheptulose-7P => GDP-DDmanHep (M01028)
  UDP-GalNAcA biosynthesis, UDP-GlcNAc => UDP-GalNAcA (M01036)
  dTDP-D-Fuc4NAc biosynthesis, Glc-1P => dTDP-D-Fuc4NAc (M01025)
